# Lipid metabolism > galactolipid and sulfolipid biosynthesis > plastidial UDP-glucose pyrophosphorylase

Organism: Tarenaya hassleriana
Source: MapMan bin assignment (PLAZA 5.0)

Genes assigned to this bin (2):
- THA.LOC104824329
- THA.LOC104811372

Identifier: 5.3.5
Parent bin: Lipid metabolism > galactolipid and sulfolipid biosynthesis
